Organism: Porphyromonas loveana. Proteins placed by automatic annotation (unreviewed entries).

Sub-pathway: AMP from ADP
Step 1 of 1: adenylate kinase (EC 2.7.4.3). Genes: adk (C7382_10131, A0A2U1FSE4)
  AMP + ATP = 2 ADP [RHEA:12973]

Pathway: AMP biosynthesis via salvage pathway (purine metabolism) in Porphyromonas loveana.
